MapMan bin: Amino acid metabolism > pyruvate group amino acid biosynthesis > pyruvate-derived amino acids > dihydroxy-acid dehydratase
Species: Glycine max
Database: MapMan bin assignment (MapMan store resource 533)
Identifier: 4.3.2.3
Parent bin: Amino acid metabolism > pyruvate group amino acid biosynthesis > pyruvate-derived amino acids

Genes assigned to this bin (1):
- LOC100806689 (putative dihydroxy-acid dehydratase, mitochondrial-like)
